One subsystem of EMBL GEMs Oceanimonas smirnovii ATCC BAA 899, a genome-scale metabolic model of Oceanimonas smirnovii ATCC BAA 899: 45 reactions and 40 genes.
The model file names no subsystems; reactions are grouped by the subsystem or pathway that their identifiers have in BiGG, VMH, KEGG or MetaCyc, so a group may be only a fragment of its pathway.

reaction | equation | compartment | EC | gene rule | PMID
Arsenate reductase | Arsenate + 2 Reduced glutathione -> Arsenite + Oxidized glutathione + H2O | cytosol | 1.20.4.1 | WP_019934322.1 | -
Calcium / sodium antiporter (1:1) | Calcium [cytosol] + Sodium [periplasm] <-> Sodium [cytosol] + Calcium [periplasm] | several | - | WP_019934162.1 | -
Chloride transport out via proton antiport (2:1) (periplasm) | H+ [cytosol] + 2 Chloride [periplasm] -> 2 Chloride [cytosol] + H+ [periplasm] | several | - | WP_019935074.1 | -
Cuprous Oxidase (Cu+1) | 4 Cu+ + 4 H+ + O2 -> 4 Cu2+ + 2 H2O | periplasm | 1.16.3 | WP_019933355.1 | -
Copper transport in via permease (no H+) | Cu2+ [periplasm] -> Cu2+ [cytosol] | several | - | - | -
Copper (Cu+2) ABC transporter (periplasm) | ATP [cytosol] + Cu2+ [cytosol] + H2O [cytosol] -> ADP [cytosol] + H+ [cytosol] + Phosphate [cytosol] + Cu2+ [periplasm] | several | 3.6.3.4 | WP_019933405.1 or WP_019935824.1 | -
Cyanide sulfurtransferase (periplasmic) | Hydrogen cyanide + Thiosulfate -> H+ + Sulfite + Thiocyanate | periplasm | 2.8.1.1 | WP_019934892.1 | -
Ferrichrome transport via ABC system (periplasm) | ATP [cytosol] + H2O [cytosol] + Ferrichrome [periplasm] -> ADP [cytosol] + Ferrichrome [cytosol] + H+ [cytosol] + Phosphate [cytosol] | several | 3.6.3.34 | - | -
Ferrichrome reductase | 2 Ferrichrome + Reduced riboflavin -> 2 Fe2+ + 2 Ferrichrome minus Fe(III) + 2 H+ + Riboflavin | cytosol | - | - | -
Iron (Fe+2) transport out via proton antiport (periplasm) | Fe2+ [cytosol] + H+ [periplasm] -> H+ [cytosol] + Fe2+ [periplasm] | several | - | WP_019934796.1 | -
Ferroxidase | 4 Fe2+ + 4 H+ + O2 -> 4 Fe3+ + 2 H2O | periplasm | 1.16.3.1 | WP_019933355.1 | -
Iron (III) transport via ABC system (periplasm to cytoplasm) | ATP [cytosol] + H2O [cytosol] + Fe3+ [periplasm] -> ADP [cytosol] + Fe3+ [cytosol] + H+ [cytosol] + Phosphate [cytosol] | several | 3.6.3.30 | WP_019933151.1 and WP_019933152.1 and WP_019933153.1 | -
Ferrichrome (minus Fe) secretion (to periplasm) | Ferrichrome minus Fe(III) [cytosol] + H+ [periplasm] -> H+ [cytosol] + Ferrichrome minus Fe(III) [periplasm] | several | - | - | -
Ferrichrome (minus Fe) secretion (to extracellular) | Ferrichrome minus Fe(III) [periplasm] + H+ [periplasm] -> H+ [cytosol] + Ferrichrome minus Fe(III) [extracellular space] | several | - | - | -
Enterochelin transport (secretion periplasm) | Enterochelin [periplasm] + H+ [periplasm] -> H+ [cytosol] + Enterochelin [extracellular space] | several | - | WP_019933089.1 or WP_019933625.1 | -
Ferrioxamine Fe III reduction and offloading | Reduced riboflavin + 2 Ferrioxamine-E-fe -> 2 Fe2+ + 2 H+ + Riboflavin + 2 Ferrioxamine-E | cytosol | - | - | -
Mercury (Hg+2) ABC transporter (periplasm) | ATP [cytosol] + H2O [cytosol] + Hg2+ [cytosol] -> ADP [cytosol] + H+ [cytosol] + Phosphate [cytosol] + Hg2+ [periplasm] | several | - | WP_019935824.1 | -
Mercury (Hg+2) transport out via proton antiport (periplasm) | Hg2+ [cytosol] + H+ [periplasm] -> H+ [cytosol] + Hg2+ [periplasm] | several | - | WP_019934796.1 | -
Magnesium (+2) transport in via diffusion | Magnesium [periplasm] -> Magnesium [cytosol] | several | - | WP_019934852.1 | -
Molybdate transport via ABC system (periplasm) | ATP [cytosol] + H2O [cytosol] + Molybdate [periplasm] -> ADP [cytosol] + H+ [cytosol] + Molybdate [cytosol] + Phosphate [cytosol] | several | 3.6.3.29 | (WP_019934620.1 and WP_019934621.1 and WP_019934622.1) or (WP_019933329.1 and WP_019934620.1 and WP_019934621.1 and WP_019934622.1) or (WP_019934619.1 and WP_019934620.1 and WP_019934621.1 and WP_019934622.1) | -
Sodium proton antiporter (H:NA is 2) (periplasm) | Sodium [cytosol] + 2 H+ [periplasm] -> 2 H+ [cytosol] + Sodium [periplasm] | several | - | WP_019936055.1 | -
Sodium transport out via proton antiport (cytoplasm to periplasm) | Sodium [cytosol] + H+ [periplasm] -> H+ [cytosol] + Sodium [periplasm] | several | - | WP_019934893.1 or WP_019934974.1 or WP_019935079.1 | -
Ammonia reversible transport (periplasm) | Ammonium [periplasm] <-> Ammonium [cytosol] | several | - | none (spontaneous) | -
NO transport (diffusion) | Nitric oxide [periplasm] <-> Nitric oxide [cytosol] | several | - | none (spontaneous) | -
O2 transport via diffusion (periplasm) | O2 [periplasm] <-> O2 [cytosol] | several | - | none (spontaneous) | -
Phosphate transport via ABC system (uptake, periplasm) | ATP [cytosol] + H2O [cytosol] + Phosphate [periplasm] -> ADP [cytosol] + H+ [cytosol] + 2 Phosphate [cytosol] | several | 3.6.3.27 | WP_019934239.1 and WP_019934241.1 and WP_019934245.1 and WP_026344728.1 | -
Sulfate transport in via proton symport (periplasm to cytoplasm) | H+ [periplasm] + Sulfate [periplasm] -> H+ [cytosol] + Sulfate [cytosol] | several | - | WP_019934179.1 | -
Sulfate transport via ABC system (periplasm) | ATP [cytosol] + H2O [cytosol] + Sulfate [periplasm] -> ADP [cytosol] + H+ [cytosol] + Phosphate [cytosol] + Sulfate [cytosol] | several | 3.6.3.25 | (WP_019934620.1 and WP_019934621.1 and WP_019934622.1) or (WP_019933329.1 and WP_019934620.1 and WP_019934621.1 and WP_019934622.1) or (WP_019934619.1 and WP_019934620.1 and WP_019934621.1 and WP_019934622.1) | -
Thiosulfate transport via ABC system (periplasm) | ATP [cytosol] + H2O [cytosol] + Thiosulfate [periplasm] -> ADP [cytosol] + H+ [cytosol] + Phosphate [cytosol] + Thiosulfate [cytosol] | several | 3.6.3.25 | (WP_019934620.1 and WP_019934621.1 and WP_019934622.1) or (WP_019933329.1 and WP_019934620.1 and WP_019934621.1 and WP_019934622.1) or (WP_019934619.1 and WP_019934620.1 and WP_019934621.1 and WP_019934622.1) | -
Cadmium (Cd+2) ABC transporter (periplasm) | ATP [cytosol] + Cadmium [cytosol] + H2O [cytosol] -> ADP [cytosol] + H+ [cytosol] + Phosphate [cytosol] + Cadmium [periplasm] | several | 3.6.3.46 | WP_019935824.1 | -
Cadmium (+2) transport in via permease (no H+) | Cadmium [periplasm] -> Cadmium [cytosol] | several | - | - | -
Cadmium (Cd+2) transport out via proton antiport (periplasm) | Cadmium [cytosol] + H+ [periplasm] -> H+ [cytosol] + Cadmium [periplasm] | several | - | WP_019934796.1 | -
Cobalt (Co+2) ABC transporter (periplasm) | ATP [cytosol] + Co2+ [cytosol] + H2O [cytosol] -> ADP [cytosol] + H+ [cytosol] + Phosphate [cytosol] + Co2+ [periplasm] | several | - | WP_019935824.1 | -
Cobalt transport in via permease (no H+) | Co2+ [periplasm] -> Co2+ [cytosol] | several | - | WP_019934852.1 | -
Cobalt (Co+2) transport out via proton antiport (periplasm) | Co2+ [cytosol] + H+ [periplasm] -> H+ [cytosol] + Co2+ [periplasm] | several | - | WP_019934796.1 | -
Potassium transport in via proton symport (periplasm) | H+ [periplasm] + Potassium [periplasm] -> H+ [cytosol] + Potassium [cytosol] | several | - | WP_019934531.1 or WP_019935097.1 or (WP_019934158.1 and WP_019935097.1) or (WP_019935097.1 and WP_019935616.1) or (WP_019934158.1 and WP_019935097.1 and WP_019935616.1) | -
Potassium transport out via proton antiport (periplasm) | Potassium [cytosol] + H+ [periplasm] -> H+ [cytosol] + Potassium [periplasm] | several | - | WP_019933680.1 or WP_019934974.1 | -
Manganese (Mn+2) transport out via proton antiport (periplasm) | Mn2+ [cytosol] + H+ [periplasm] -> H+ [cytosol] + Mn2+ [periplasm] | several | - | WP_019934796.1 | -
Manganese Mn2 transport via ABC system periplasm | ATP [cytosol] + H2O [cytosol] + Mn2+ [periplasm] -> ADP [cytosol] + H+ [cytosol] + Mn2+ [cytosol] + Phosphate [cytosol] | several | 3.6.3.35 | WP_019935647.1 and WP_019935648.1 and WP_019935649.1 and WP_040614649.1 | -
Nickle (Ni+2) ABC transporter (periplasm) | ATP [cytosol] + H2O [cytosol] + Nickel [cytosol] -> ADP [cytosol] + H+ [cytosol] + Phosphate [cytosol] + Nickel [periplasm] | several | 3.6.3.24 | WP_019935824.1 | -
Nickel (+2) transport in via permease (no H+) | Nickel [periplasm] -> Nickel [cytosol] | several | - | WP_019934852.1 | -
Nickle (Ni+2) transport out via proton antiport (periplasm) | Nickel [cytosol] + H+ [periplasm] -> H+ [cytosol] + Nickel [periplasm] | several | - | WP_019934796.1 | -
Zinc (Zn+2) ABC transporter, efflux (periplasm) | ATP [cytosol] + H2O [cytosol] + Zinc [cytosol] -> ADP [cytosol] + H+ [cytosol] + Phosphate [cytosol] + Zinc [periplasm] | several | 3.6.3.5 | WP_019935824.1 | -
Zinc (Zn+2) transport via ABC system (periplasm) | ATP [cytosol] + H2O [cytosol] + Zinc [periplasm] -> ADP [cytosol] + H+ [cytosol] + Phosphate [cytosol] + Zinc [cytosol] | several | 3.6.3.5 | WP_019935243.1 and WP_019935244.1 and WP_019935245.1 | -
Zinc (Zn+2) transport out via proton antiport (periplasm) | Zinc [cytosol] + H+ [periplasm] -> H+ [cytosol] + Zinc [periplasm] | several | - | WP_019934796.1 | -

Subsystem: Inorganic Ion Transport and Metabolism